Tricarboxylic acid cycle in Cottoperca gobio

Class: Carbohydrate metabolism. Proteins placed by automatic annotation (unreviewed entries).

Sub-pathway: isocitrate from oxaloacetate
Step 1 of 2: citrate synthase (unknown stereospecificity) (EC 2.3.3.16); citrate (Si)-synthase (EC 2.3.3.1). Genes: cs (A0A6J2PAF8)
  oxaloacetate + acetyl-CoA + H2O = citrate + CoA + H(+) [RHEA:16845]
Step 2 of 2: aconitate hydratase (EC 4.2.1.3). Genes: LOC115011803 (A0A6J2Q616), aco2 (A0A6J2RNK2)
  citrate = D-threo-isocitrate [RHEA:10336]

Sub-pathway: succinate from succinyl-CoA (ligase route)
Step 1 of 1: succinate--CoA ligase (ADP-forming) (EC 6.2.1.5). Genes: LOC115005548 (A0A6J2PB07), LOC115005553 (A0A6J2PCK0)
  succinate + ATP + CoA = succinyl-CoA + ADP + phosphate [RHEA:17661]
Step 1 of 1: succinate--CoA ligase (ADP-forming) (EC 6.2.1.5); succinate--CoA ligase (GDP-forming) (EC 6.2.1.4). Genes: suclg1 (A0A6J2Q365)
  succinate + ATP + CoA = succinyl-CoA + ADP + phosphate [RHEA:17661]
  GTP + succinate + CoA = succinyl-CoA + GDP + phosphate [RHEA:22120]
Step 1 of 1: succinate--CoA ligase (GDP-forming) (EC 6.2.1.4). Genes: LOC115008778 (A0A6J2PQJ9)
  GTP + succinate + CoA = succinyl-CoA + GDP + phosphate [RHEA:22120]

Sub-pathway: fumarate from succinate (eukaryal route)
Step 1 of 1: succinate dehydrogenase (EC 1.3.5.1). Genes: sdhb (A0A6J2PM33), LOC115010395 (A0A6J2PZI2)
  a quinone + succinate = fumarate + a quinol [RHEA:40523]
  (R)-malate + a quinone = enol-oxaloacetate + a quinol [RHEA:79827]
  (S)-malate + a quinone = enol-oxaloacetate + a quinol [RHEA:79831]
Step 1 of 1: succinate dehydrogenase (EC 1.3.5.1). Genes: sdha (A0A6J2RD61)
  a quinone + succinate = fumarate + a quinol [RHEA:40523]
  (R)-malate + a quinone = enol-oxaloacetate + a quinol [RHEA:79827]
  (S)-malate + a quinone = enol-oxaloacetate + a quinol [RHEA:79831]
  a ubiquinone + succinate = a ubiquinol + fumarate [RHEA:13713]

Sub-pathway: (S)-malate from fumarate
Step 1 of 1: fumarate hydratase (EC 4.2.1.2). Genes: fh (A0A6J2PLQ2)
  (S)-malate = fumarate + H2O [RHEA:12460]
